RNA biosynthesis > transcriptional regulation > transcription factor (SBP)
Arabidopsis thaliana, MapMan bin assignment (PLAZA 5.0)

Identifier: 15.5.18
Parent bin: RNA biosynthesis > transcriptional regulation

Genes assigned to this bin (17):
SPL1 SPL10 SPL12 SPL15 SPL8 SPL7 SPL4 SPL2 SPL13B SPL13A SPL5 AT1G76580 AT1G69170 SPL3 SPL11 SPL14 SPL9
